Organism: Millerozyma farinosa CBS 7064. Proteins placed by automatic annotation (unreviewed entries).

Other members. Genes: Piso0_003054 (GNLVRS01_PISO0G03878g, G8YH24)

Pathway: glycerol degradation via glycerol kinase pathway (polyol metabolism) in Millerozyma farinosa CBS 7064.
